Pyrimidine biosynthesis in Actinacidiphila bryophytorum DS3

Genome GCF_024927965.1 (Actinomycetota); 9 of 10 orthologous groups present.

- PyrB, Asparta (COG0540; Hte carbamoyltransferase, catalytic subunit): NYE86_RS12400 (WP_205047459.1, 327 aa)
- AllB, Dihydroorotase (COG0044; EC 3.5.2.3): NYE86_RS12405 (WP_259438835.1, 429 aa), NYE86_RS24255 (WP_259440823.1, 468 aa), NYE86_RS24510 (WP_259440865.1, 465 aa)
  (S)-dihydroorotate + H2O = N-carbamoyl-L-aspartate + H(+)
- PyrD, Dihydroorotate dehydrogenase (COG0167; EC 1.3.5.2): NYE86_RS12425 (WP_259438839.1, 369 aa)
  (S)-dihydroorotate + a quinone = orotate + a quinol
- PyrE, Orotate phosphoribosyltransferase (COG0461; EC 2.4.2.10): NYE86_RS33945 (WP_259442299.1, 180 aa)
  orotidine 5'-phosphate + diphosphate = orotate + 5-phospho-alpha-D-ribose 1-diphosphate
- PyrF, Orotidine-5'-phosphate decarboxylase (COG0284; EC 4.1.1.23): NYE86_RS12430 (WP_259438840.1, 282 aa)
  orotidine 5'-phosphate + H(+) = UMP + CO2
- Adk, Adenylate kinase (COG0563; EC 2.7.4.3): NYE86_RS01205 (WP_259437062.1, 232 aa), NYE86_RS12360 (WP_259438831.1, 233 aa), NYE86_RS31310 (WP_259441910.1, 218 aa), NYE86_RS32995 (WP_259442155.1, 215 aa)
  AMP + ATP = 2 ADP
- PyrH, Uridylate kinase (COG0528; EC 2.7.4.22): NYE86_RS26625 (WP_259441188.1, 261 aa)
  UMP + ATP = UDP + ADP
- Ndk, Nucleoside diphosphate kinase (COG0105; EC 2.7.4.6): NYE86_RS06670 (WP_259437931.1, 137 aa)
  (1) a ribonucleoside 5'-diphosphate + ATP = a ribonucleoside 5'-triphosphate + ADP. (2) a 2'-deoxyribonucleoside 5'-diphosphate + ATP = a 2'-deoxyribonucleoside 5'-triphosphate + ADP
- PyrG, CTP synthase (UTP-ammonia lyase) (COG0504; EC 6.3.4.2): NYE86_RS10650 (WP_259438562.1, 550 aa), NYE86_RS16285 (WP_259439448.1, 298 aa)
  UTP + L-glutamine + ATP + H2O = CTP + L-glutamate + ADP + phosphate + 2 H(+)
Not found in this genome: PyrC (COG0418)
